Primary immunodeficiency - Ailuropoda melanoleuca (giant panda)
KEGG pathway aml05340
Organism: Ailuropoda melanoleuca (giant panda) (Eukaryotes > Animals > Mammals > Carnivora)
Projected from a reference pathway through KEGG orthologs, so not all of it need apply to this organism.
Class: Human Diseases > Immune disease

Primary immunodeficiencies (PIs) are a heterogeneous group of disorders, which affect cellular and humoral immunity or non-specific host defense mechanisms mediated by complement proteins, and cells such as phagocytes and natural killer (NK) cells. These disorders of the immune system cause increased susceptibility to infection, autoimmune disease, and malignancy. Most of PIs are due to genetic defects that affect cell maturation or function at different levels during hematopoiesis. Disruption of the cellular immunity is observed in patients with defects in T cells or both T and B cells. These cellular immunodeficiencies comprise 20% of all PIs. Disorders of humoral immunity affect B-cell differentiation and antibody production. They account for 70% of all PIs.

## Genes
ADA (100482496): adenosine deaminase-like [K01488; EC 3.5.4.4]
CD40 (100476345): tumor necrosis factor receptor superfamily member 5-like [K03160]
CD40LG (100467917): CD40 ligand-like [K03161]
UNG (100474393): uracil-DNA glycosylase-like [K03648; EC 3.2.2.27]
IL2RG (100468126): cytokine receptor common subunit gamma-like [K05070]
IL7R (100477617): interleukin-7 receptor subunit alpha-like [K05072]
TNFRSF13B (100477179): tumor necrosis factor receptor superfamily member 13B-like [K05150]
100473728: tumor necrosis factor receptor superfamily member 13C-like [K05151]
TAP1 (100464886): antigen peptide transporter 1 [K05653; EC 7.4.2.14]
TAP2 (100478040): transporter 2, ATP-binding cassette, sub-family B (MDR/TAP) [K05654; EC 7.4.2.14]
LCK (100477981): lymphocyte-specific protein tyrosine kinase [K05856; EC 2.7.10.2]
CD3D (100484718): t-cell surface glycoprotein CD3 delta chain-like [K06450]
CD3E (100482462): t-cell surface glycoprotein CD3 epsilon chain-like [K06451]
CD4 (100482689): t-cell surface glycoprotein CD4-like [K06454]
CD8A (100483271): T-cell surface glycoprotein CD8 alpha chain [K06458]
CD8B (100484695): t-cell surface glycoprotein CD8 beta chain-like [K06459]
CD19 (100471141): b-lymphocyte antigen CD19-like [K06465]
PTPRC (100474611): protein tyrosine phosphatase, receptor type, C [K06478; EC 3.1.3.48]
CD79A (100471626): b-cell antigen receptor complex-associated protein alpha chain-like [K06506]
105240103: immunoglobulin lambda-like polypeptide 5 [K06554]
ICOS (100477144): inducible T-cell costimulator-like [K06713]
IKBKG (100470223): inhibitor of kappa light polypeptide gene enhancer in B-cells, kinase gamma [K07210]
ZAP70 (100473238): tyrosine-protein kinase ZAP-70-like [K07360; EC 2.7.10.2]
BTK (100472303): tyrosine-protein kinase BTK-like [K07370; EC 2.7.10.2]
BLNK (100481331): B-cell linker [K07371]
CIITA (100480688): MHC class II transactivator-like [K08060; EC 2.7.11.1]
RFX5 (100477566): regulatory factor X, 5 (influences HLA class II expression) [K08061]
RFXANK (100481805): DNA-binding protein RFXANK-like [K08062]
RFXAP (100475849): regulatory factor X-associated protein [K08063]
AIRE (100480114): autoimmune regulator-like [K10603]
RAG1 (100483463): V(D)J recombination-activating protein 1 [K10628; EC 2.3.2.27]
DCLRE1C (100469797): DNA cross-link repair 1C [K10887; EC 3.1.-.-]
RAG2 (100484130): recombination-activating protein 2 [K10988]
AICDA (100474338): activation-induced cytidine deaminase-like [K10989; EC 3.5.4.38]
JAK3 (100474005): tyrosine-protein kinase JAK3-like [K11218; EC 2.7.10.2]
ORAI1 (100477778): calcium release-activated calcium channel protein 1 [K16056]
